MapMan bin: Cell cycle organisation > mitosis and meiosis > metaphase to anaphase transition > Anaphase-Promoting Complex/Cyclosome (APC/C)-dependent ubiquitination > APC/C E3 ubiquitin protein ligase complex > platform subcomplex > component APC5
Species: Digitaria exilis
Database: MapMan bin assignment (PLAZA 5.0)
Identifier: 13.3.3.1.1.1.3
Parent bin: Cell cycle organisation > mitosis and meiosis > metaphase to anaphase transition > Anaphase-Promoting Complex/Cyclosome (APC/C)-dependent ubiquitination > APC/C E3 ubiquitin protein ligase complex > platform subcomplex

Genes assigned to this bin (2):
- Dexi3A01G0036050
- Dexi3B01G0038010
